# Pentose phosphate pathway - Rhizobium acidisoli
KEGG pathway rad00030
Organism: Rhizobium acidisoli (Prokaryotes > Bacteria > Alphaproteobacteria > Rhizobium)
Genes are placed on KEGG's reference pathway by orthology. The organism may not use every step.
Class: Metabolism > Carbohydrate metabolism

The pentose phosphate pathway is a process of glucose turnover that produces NADPH as reducing equivalents and pentoses as essential parts of nucleotides. There are two different phases in the pathway. One is irreversible oxidative phase in which glucose-6P is converted to ribulose-5P by oxidative decarboxylation, and NADPH is generated. The other is reversible non-oxidative phase in which phosphorylated sugars are interconverted to generate xylulose-5P, ribulose-5P, and ribose-5P. Phosphoribosyl pyrophosphate (PRPP) formed from ribose-5P is an activated compound used in the biosynthesis of histidine and purine/pyrimidine nucleotides. This pathway map also shows the Entner-Doudoroff pathway where 6-P-gluconate is dehydrated and then cleaved into pyruvate and glyceraldehyde-3P.

Pentose phosphate pathway (Pentose phosphate cycle) (module M00004, complete in this genome):
1) beta-D-Glucose 6-phosphate => D-Glucono-1,5-lactone 6-phosphate. beta-D-Glucose 6-phosphate + NADP+ <=> D-Glucono-1,5-lactone 6-phosphate + NADPH + H+ (R02736, EC 1.1.1.363, 1.1.1.49). Catalysed by glucose-6-phosphate 1-dehydrogenase: zwf (CO657_01895), CO657_04425. Alternatively: beta-D-Glucose 6-phosphate + NAD+ <=> D-Glucono-1,5-lactone 6-phosphate + NADH + H+ (R10907, EC 1.1.1.363). Catalysed by glucose-6-phosphate 1-dehydrogenase: zwf, CO657_04425.
2) D-Glucono-1,5-lactone 6-phosphate => 6-Phospho-D-gluconate. D-Glucono-1,5-lactone 6-phosphate + H2O <=> 6-Phospho-D-gluconate (R02035, EC 3.1.1.31). Catalysed by 6-phosphogluconolactonase: pgl (CO657_01890).
3) 6-Phospho-D-gluconate => D-Ribulose 5-phosphate. 6-Phospho-D-gluconate + NADP+ <=> D-Ribulose 5-phosphate + CO2 + NADPH + H+ (R01528, EC 1.1.1.44). Catalysed by 6-phosphogluconate dehydrogenase: gndA (CO657_10765), gnd (CO657_16615). Alternatively: 6-Phospho-D-gluconate + NAD+ <=> D-Ribulose 5-phosphate + CO2 + NADH + H+ (R10221, EC 1.1.1.343). Catalysed by 6-phosphogluconate dehydrogenase: gndA, gnd.
4) D-Ribulose 5-phosphate <=> D-Xylulose 5-phosphate (R01529, EC 5.1.3.1). Catalysed by ribulose-phosphate 3-epimerase: CO657_09630, CO657_26175.
5) From the product of step 3: D-Ribulose 5-phosphate <=> D-Ribose 5-phosphate. D-Ribose 5-phosphate <=> D-Ribulose 5-phosphate (R01056, EC 5.3.1.6). Catalysed by ribose 5-phosphate isomerase A: rpiA (CO657_10110).
6) D-Ribose 5-phosphate + D-Xylulose 5-phosphate <=> Sedoheptulose 7-phosphate + D-Glyceraldehyde 3-phosphate. Sedoheptulose 7-phosphate + D-Glyceraldehyde 3-phosphate <=> D-Ribose 5-phosphate + D-Xylulose 5-phosphate (R01641, EC 2.2.1.1). Catalysed by transketolase: CO657_36350, CO657_36355, CO657_10215, CO657_10220, tkt (CO657_16655), tkt (CO657_24120).
7) Sedoheptulose 7-phosphate + D-Glyceraldehyde 3-phosphate <=> D-Erythrose 4-phosphate + D-Fructose 6-phosphate (R08575, EC 2.2.1.2). Catalysed by transaldolase: tal (CO657_17695).
8) D-Erythrose 4-phosphate + D-Xylulose 5-phosphate <=> D-Fructose 6-phosphate + D-Glyceraldehyde 3-phosphate. D-Fructose 6-phosphate + D-Glyceraldehyde 3-phosphate <=> D-Erythrose 4-phosphate + D-Xylulose 5-phosphate (R01067, EC 2.2.1.1). Catalysed by transketolase: CO657_36350, CO657_36355, CO657_10215, CO657_10220, tkt.
9) D-Fructose 6-phosphate <=> alpha-D-Glucose 6-phosphate. alpha-D-Glucose 6-phosphate <=> D-Fructose 6-phosphate (R13199, EC 5.3.1.9). Catalysed by glucose-6-phosphate isomerase: CO657_00700; glucose-6-phosphate isomerase, archaeal: CO657_19650.
10) alpha-D-Glucose 6-phosphate <=> beta-D-Glucose 6-phosphate (R02739, EC 5.3.1.9). Catalysed by glucose-6-phosphate isomerase: CO657_00700; glucose-6-phosphate isomerase, archaeal: CO657_19650.

Further reactions:
* D-Fructose 1,6-bisphosphate <=> D-Glyceraldehyde 3-phosphate. D-Fructose 1,6-bisphosphate <=> Glycerone phosphate + D-Glyceraldehyde 3-phosphate (R01068, EC 4.1.2.13). Catalysed by fructose-bisphosphate aldolase, class I: CO657_16680; fructose-bisphosphate aldolase, class II: CO657_24130; fructose-bisphosphate aldolase, class I: CO657_26205.
* 2-Dehydro-3-deoxy-6-phospho-D-gluconate <=> D-Glyceraldehyde 3-phosphate + Pyruvate (R05605, EC 4.1.2.14). Catalysed by 2-dehydro-3-deoxyphosphogluconate aldolase / (4S)-4-hydroxy-2-oxoglutarate aldolase: CO657_17470.
* D-Ribose 5-phosphate <=> 5-Phospho-alpha-D-ribose 1-diphosphate. ATP + D-Ribose 5-phosphate <=> AMP + 5-Phospho-alpha-D-ribose 1-diphosphate (R01049, EC 2.7.6.1). Catalysed by ribose-phosphate pyrophosphokinase: CO657_14130.
* 2-Dehydro-3-deoxy-D-gluconate => 2-Dehydro-3-deoxy-6-phospho-D-gluconate. ATP + 2-Dehydro-3-deoxy-D-gluconate <=> ADP + 2-Dehydro-3-deoxy-6-phospho-D-gluconate (R01541, EC 2.7.1.45). Catalysed by 2-dehydro-3-deoxygluconokinase: CO657_14530.
* D-Fructose 6-phosphate <=> D-Fructose 1,6-bisphosphate. Diphosphate + D-Fructose 6-phosphate <=> Orthophosphate + D-Fructose 1,6-bisphosphate (R00764, EC 2.7.1.90). Catalysed by diphosphate-dependent phosphofructokinase: CO657_13230.
* D-Fructose 1,6-bisphosphate => D-Fructose 6-phosphate. D-Fructose 1,6-bisphosphate + H2O <=> D-Fructose 6-phosphate + Orthophosphate (R00762, EC 3.1.3.11). Catalysed by fructose-1,6-bisphosphatase I: CO657_24125.
* alpha-D-Glucose 6-phosphate <=> beta-D-Fructose 6-phosphate (R02740, EC 5.3.1.9). Catalysed by glucose-6-phosphate isomerase: CO657_00700; glucose-6-phosphate isomerase, archaeal: CO657_19650.
* D-Gluconic acid => 6-Phospho-D-gluconate. ATP + D-Gluconic acid <=> ADP + 6-Phospho-D-gluconate (R01737, EC 2.7.1.12). Catalysed by gluconokinase: CO657_34280, CO657_02060.
* D-Glycerate => 2-Phospho-D-glycerate. D-Glycerate + ATP <=> 2-Phospho-D-glycerate + ADP (R08572, EC 2.7.1.165). Catalysed by glycerate 2-kinase: CO657_07430.
* D-Glucono-1,5-lactone => D-Gluconic acid. D-Glucono-1,5-lactone + H2O <=> D-Gluconic acid (R01519, EC 3.1.1.17). Catalysed by gluconolactonase: CO657_34255, CO657_17870, CO657_29325.
* D-Ribose <=> D-Ribose 5-phosphate. ATP + D-Ribose <=> ADP + D-Ribose 5-phosphate (R01051, EC 2.7.1.15). Catalysed by ribokinase: CO657_00270, rbsK (CO657_33170).
* alpha-D-Ribose 1-phosphate <=> D-Ribose 5-phosphate (R01057, EC 5.4.2.2, 5.4.2.7). Catalysed by phosphoglucomutase: CO657_17240; phosphopentomutase: CO657_21425.
* beta-D-Glucose <=> D-Glucono-1,5-lactone. beta-D-Glucose + NAD+ <=> D-Glucono-1,5-lactone + NADH + H+ (R01520, EC 1.1.1.47). Catalysed by glucose 1-dehydrogenase: CO657_32525.
* beta-D-Glucose <=> D-Glucono-1,5-lactone. beta-D-Glucose + NADP+ <=> D-Glucono-1,5-lactone + NADPH + H+ (R01521, EC 1.1.1.47). Catalysed by glucose 1-dehydrogenase: CO657_32525.
* 2-Deoxy-D-ribose 1-phosphate <=> 2-Deoxy-D-ribose 5-phosphate (R02749, EC 5.4.2.7). Catalysed by phosphopentomutase: CO657_21425.
* 2-Deoxy-D-ribose 5-phosphate <=> D-Glyceraldehyde 3-phosphate. 2-Deoxy-D-ribose 5-phosphate <=> D-Glyceraldehyde 3-phosphate + Acetaldehyde (R01066, EC 4.1.2.4). Catalysed by deoxyribose-phosphate aldolase: CO657_21400.
* Deoxyribose <=> 2-Deoxy-D-ribose 5-phosphate. 2-Deoxy-D-ribose 5-phosphate + ADP <=> Deoxyribose + ATP (R02750, EC 2.7.1.15). Catalysed by ribokinase: CO657_00270, rbsK.
* D-Glucose => D-Glucono-1,5-lactone. D-Glucose + Ubiquinone <=> D-Glucono-1,5-lactone + Ubiquinol (R06620, EC 1.1.5.2). Catalysed by quinoprotein glucose dehydrogenase: CO657_04615.
* D-Ribose 1,5-bisphosphate => 5-Phospho-alpha-D-ribose 1-diphosphate. D-Ribose 1,5-bisphosphate + ATP <=> 5-Phospho-alpha-D-ribose 1-diphosphate + ADP (R06836, EC 2.7.4.23). Catalysed by ribose 1,5-bisphosphokinase: phnN (CO657_21200).
* D-Glucosaminate-6-phosphate => 2-Dehydro-3-deoxy-6-phospho-D-gluconate. D-Glucosaminate-6-phosphate <=> 2-Dehydro-3-deoxy-6-phospho-D-gluconate + Ammonia (R10408, EC 4.3.1.29). Catalysed by D-glucosaminate-6-phosphate ammonia-lyase: CO657_29415.

Compounds on the reference map, across all species:
Pyruvate; D-Glucose; D-Fructose 6-phosphate; D-Ribose 5-phosphate; D-Glyceraldehyde 3-phosphate; 5-Phospho-alpha-D-ribose 1-diphosphate; D-Ribose; 3-Phospho-D-glycerate; D-Glucono-1,5-lactone; D-Ribulose 5-phosphate; 2-Dehydro-3-deoxy-D-gluconate; beta-D-Glucose; D-Xylulose 5-phosphate; D-Gluconic acid; D-Glycerate; D-Erythrose 4-phosphate; 6-Phospho-D-gluconate; D-Fructose 1,6-bisphosphate; D-Glyceraldehyde; alpha-D-Ribose 1-phosphate; 2-Phospho-D-glycerate; alpha-D-Glucose 6-phosphate; 2-Deoxy-D-ribose 1-phosphate; 2-Deoxy-D-ribose 5-phosphate; D-Ribose 1,5-bisphosphate; beta-D-Glucose 6-phosphate; D-Ribulose 1,5-bisphosphate; 6-Phospho-2-dehydro-D-gluconate; D-Glucono-1,5-lactone 6-phosphate; Deoxyribose; Sedoheptulose; 2-Amino-2-deoxy-D-gluconate; 2-Dehydro-3-deoxy-6-phospho-D-gluconate; Sedoheptulose 7-phosphate; D-arabino-Hex-3-ulose 6-phosphate; 2-Keto-D-gluconic acid; D-Glucosaminate-6-phosphate

Modules complete in this genome:
* Glucuronate degradation, glucuronate => pyruvate + glyceraldehyde-3P (M00061)
* Pentose phosphate pathway (Pentose phosphate cycle) (M00004)
* PRPP biosynthesis, ribose-5P => PRPP (M00005)
* Pentose phosphate pathway, oxidative phase, glucose-6P => ribulose-5P (M00006)
* Pentose phosphate pathway, non-oxidative phase, fructose-6P => ribose-5P (M00007)

Related pathways:
* Glycolysis / Gluconeogenesis; Pentose and glucuronate interconversions; Galactose metabolism; Purine metabolism; Pyrimidine metabolism; Histidine metabolism; Glyoxylate and dicarboxylate metabolism; Vitamin B6 metabolism
